Organism: Dioscorea rotundata
Source: DrotundataCyc enzyme list, placed on PMN pathways by enzyme name (computationally predicted pathway/genome database)

Reaction steps:
1. indole-3-acetyl-L-leucine + H2O => (indol-3-yl)acetate + L-leucine (EC 3.5.1)
   enzyme: indole-3-acetyl-L-leucine hydrolase, encoded by DRNTG_34703, DRNTG_23642, DRNTG_27160, DRNTG_28709, DRNTG_28711
2. indole-3-acetyl-L-alanine + H2O => (indol-3-yl)acetate + L-alanine (EC 3.5.1)
   enzyme: indole-3-acetyl-L-alanine hydrolase, encoded by DRNTG_17261

Genes (6): DRNTG_34703, DRNTG_23642, DRNTG_27160, DRNTG_28709, DRNTG_28711, DRNTG_17261

Pathway name: indole-3-acetate activation I

Identifier: PWY-1822
Synonyms: IAA biosynthesis from amide-conjugates; IAA biosynthesis from conjugates; IAA deconjugation; indole-3-acetic acid biosynthesis from conjugates; indole-3-acetic acid biosynthesis from amide-conjugates; IAA activation I
Pathway class: Metabolite Activation
Evidence in the reference record: experimental
References: PMID 7792599, 10072397

Summary (from the reference record of this pathway):
In addition to de novo synthesis, IAA could be released from its conjugates. In Arabidopsis, the naturally occurring IAA amide conjugates, IAA-leu and IAA-ala have been reported hydrolyzed to release free IAA.
